Asparagine biosynthesis in Dermatophilus congolensis NCTC13039

Genome GCF_900187045.1 (Actinomycetota); 1 of 2 orthologous groups present.

- AsnB, Asparagine synthetase B (glutamine-hydrolyzing) (COG0367; EC 6.3.5.4): CKV89_RS10610 (WP_161626185.1, 622 aa)
Not found in this genome: AsnA (COG2502)
